EMBL GEMs Rhodopseudomonas palustris BAL398: Pyruvate metabolism
Organism: Rhodopseudomonas palustris BAL398
16 reactions and 19 genes.
The model file names no subsystems; reactions are grouped by the subsystem or pathway that their identifiers have in BiGG, VMH, KEGG or MetaCyc, so a group may be only a fragment of its pathway.

1. Acetate kinase, EC 2.7.2.15
   Acetate + ATP <=> Acetyl phosphate + ADP  (cytosol)
   Genes: WP_044409438.1 or WP_044414995.1

2. Phosphotransacetylase, EC 2.3.1.8
   Acetyl-CoA + Phosphate <=> Acetyl phosphate + CoA  (cytosol)
   Genes: WP_044407398.1

3. Acetyl-CoA synthetase, EC 6.2.1.1
   Acetate + ATP + CoA => Acetyl-CoA + AMP + Diphosphate  (cytosol)
   Genes: WP_044409735.1

4. Acetaldehyde dehydrogenase (acetylating), EC 1.2.1.10
   Acetaldehyde + CoA + NAD+ <=> Acetyl-CoA + H+ + NADH  (cytosol)
   Genes: WP_044410191.1

5. Acetaldehyde dehydrogenase
   Acetyl-CoA + 2 H+ + 2 NADH => CoA + Ethanol + 2 NAD+  (cytosol)
   Genes: WP_044410191.1

6. Alcohol dehydrogenase (ethanol), EC 1.1.1.71
   Ethanol + NAD+ <=> Acetaldehyde + H+ + NADH  (cytosol)
   Genes: WP_044404503.1 or WP_044404809.1 or WP_044405823.1 or WP_044409307.1 or WP_044410191.1 or WP_044410353.1 or WP_044416803.1

7. Alcohol dehydrogenase  reverse rxn  acetaldehyde   ethanol, EC 1.1.1.71
   Acetaldehyde + H+ + NADH => Ethanol + NAD+  (cytosol)
   Genes: WP_044404809.1 or WP_044405823.1 or WP_044416803.1

8. Succinyl-CoA:acetate CoA transferase, EC 2.8.3.18
   Acetate + Succinyl-CoA <=> Acetyl-CoA + Succinate  (cytosol)
   Genes: WP_044410356.1

9. Aldose reductase (acetol)
   Acetol + H+ + NADPH => (S)-Propane-1,2-diol + NADP+  (cytosol)

10. Lactate racemase, EC 5.1.2.1
   L-Lactate <=> D-Lactate  (cytosol)

11. D-lactate dehydrogenase, EC 1.1.1.28
   D-Lactate + NAD+ <=> H+ + NADH + Pyruvate  (cytosol)

12. Pyruvate formate lyase, EC 2.3.1.54
   CoA + Pyruvate => Acetyl-CoA + Formate  (cytosol)
   Genes: WP_044414494.1

13. Pyruvate flavodoxin oxidoreductase, EC 1.2.7.-, 1.2.7.1
   CoA + H+ + Pyruvate + Flavodoxin (oxidized) - obsolete => Acetyl-CoA + CO2 + Flavodoxin (reduced) - obsolete  (cytosol)
   Genes: (WP_044408756.1 and WP_044417366.1) or (WP_044409850.1 and WP_044417366.1)

14. Pyruvate Oxidase (2)
   H+ + H2O + 1.5 O2 + Phosphate + Pyruvate => Acetyl phosphate + CO2 + 2 Hydrogen peroxide  (cytosol)
   Genes: WP_044406797.1

15. D-Lactaldehyde NAD+ oxidoreductase (glutathione-formylating)
   Reduced glutathione + D-Lactaldehyde + NAD+ <=> H+ + (R)-S-Lactoylglutathione + NADH  (cytosol)
   Genes: WP_044409307.1 or WP_044411183.1

16. Oxaloacetate decarboxylase, EC 4.1.1.3
   H+ + Oxaloacetate => CO2 + Pyruvate  (cytosol)
   Genes: WP_044413354.1